# Terpenoid backbone biosynthesis - Rodentibacter caecimuris
KEGG pathway rhey00900
Organism: Rodentibacter caecimuris (Prokaryotes > Bacteria > other Gammaproteobacteria > Rodentibacter)
The steps and any description are KEGG's general ones. This genome's genes are matched to them by orthology.
Class: Metabolism > Metabolism of terpenoids and polyketides

Terpenoids, also known as isoprenoids, are a large class of natural products consisting of isoprene (C5) units. There are two biosynthetic pathways, the mevalonate pathway and the non-mevalonate pathway or the MEP/DOXP pathway, for the terpenoid building blocks: isopentenyl diphosphate (IPP) and dimethylallyl diphosphate (DMAPP). The action of prenyltransferases then generates higher-order building blocks: geranyl diphosphate (GPP), farsenyl diphosphate (FPP), and geranylgeranyl diphosphate (GGPP), which are the precursors of monoterpenoids (C10), sesquiterpenoids (C15), and diterpenoids (C20), respectively. Condensation of these building blocks gives rise to the precursors of sterols (C30) and carotenoids (C40). The MEP/DOXP pathway is absent in higher animals and fungi, but in green plants the MEP/DOXP and mevalonate pathways co-exist in separate cellular compartments. The MEP/DOXP pathway, operating in the plastids, is responsible for the formation of essential oil monoterpenes and linalyl acetate, some sesquiterpenes, diterpenes, and carotenoids and phytol. The mevalonate pathway, operating in the cytosol, gives rise to triterpenes, sterols, and most sesquiterpenes.

C5 isoprenoid biosynthesis, non-mevalonate pathway (module M00096, partly present)
1) D-Glyceraldehyde 3-phosphate + Pyruvate <=> 1-Deoxy-D-xylulose 5-phosphate. Pyruvate + D-Glyceraldehyde 3-phosphate <=> 1-Deoxy-D-xylulose 5-phosphate + CO2 (R05636, EC 2.2.1.7). Catalysed by 1-deoxy-D-xylulose-5-phosphate synthase: FEE42_02030.
2) 1-Deoxy-D-xylulose 5-phosphate => 2-C-Methyl-D-erythritol 4-phosphate. 2-C-Methyl-D-erythritol 4-phosphate + NADP+ <=> 1-Deoxy-D-xylulose 5-phosphate + NADPH + H+ (R05688, EC 1.1.1.267). Catalysed by 1-deoxy-D-xylulose-5-phosphate reductoisomerase: ispC (FEE42_06355).
3) 2-C-Methyl-D-erythritol 4-phosphate => 4-(Cytidine 5'-diphospho)-2-C-methyl-D-erythritol. 2-C-Methyl-D-erythritol 4-phosphate + CTP <=> 4-(Cytidine 5'-diphospho)-2-C-methyl-D-erythritol + Diphosphate (R05633, EC 2.7.7.60). Catalysed by 2-C-methyl-D-erythritol 4-phosphate cytidylyltransferase: ispD (FEE42_08675).
4) 4-(Cytidine 5'-diphospho)-2-C-methyl-D-erythritol => 2-Phospho-4-(cytidine 5'-diphospho)-2-C-methyl-D-erythritol. 4-(Cytidine 5'-diphospho)-2-C-methyl-D-erythritol + ATP <=> 2-Phospho-4-(cytidine 5'-diphospho)-2-C-methyl-D-erythritol + ADP (R05634, EC 2.7.1.148). Catalysed by 4-diphosphocytidyl-2-C-methyl-D-erythritol kinase: ispE (FEE42_00890).
5) 2-Phospho-4-(cytidine 5'-diphospho)-2-C-methyl-D-erythritol => 2-C-Methyl-D-erythritol 2,4-cyclodiphosphate. 2-Phospho-4-(cytidine 5'-diphospho)-2-C-methyl-D-erythritol <=> 2-C-Methyl-D-erythritol 2,4-cyclodiphosphate + CMP (R05637, EC 4.6.1.12). Catalysed by 2-C-methyl-D-erythritol 2,4-cyclodiphosphate synthase: ispF (FEE42_08670).
6) 2-C-Methyl-D-erythritol 2,4-cyclodiphosphate => 1-Hydroxy-2-methyl-2-butenyl 4-diphosphate. 2-C-Methyl-D-erythritol 2,4-cyclodiphosphate + 2 Reduced ferredoxin <=> 1-Hydroxy-2-methyl-2-butenyl 4-diphosphate + H2O + 2 Oxidized ferredoxin (R08689, EC 1.17.7.1). Catalysed by (E)-4-hydroxy-3-methylbut-2-enyl-diphosphate synthase: ispG (FEE42_04000). Alternatively: 1-Hydroxy-2-methyl-2-butenyl 4-diphosphate + H2O + Oxidized flavodoxin <=> 2-C-Methyl-D-erythritol 2,4-cyclodiphosphate + Reduced flavodoxin (R10859, EC 1.17.7.3). Catalysed by (E)-4-hydroxy-3-methylbut-2-enyl-diphosphate synthase: ispG.
7) 1-Hydroxy-2-methyl-2-butenyl 4-diphosphate => Isopentenyl diphosphate. 1-Hydroxy-2-methyl-2-butenyl 4-diphosphate + 2 Reduced ferredoxin + 2 H+ <=> Isopentenyl diphosphate + 2 Oxidized ferredoxin + H2O (R05884, EC 1.17.7.4). Catalysed by 4-hydroxy-3-methylbut-2-en-1-yl diphosphate reductase: ispH (FEE42_10095).
8) Isopentenyl diphosphate <=> Dimethylallyl diphosphate. Reaction R01123. No gene is listed for this step.

C10-C20 isoprenoid biosynthesis, bacteria (module M00364, partly present)
1) Dimethylallyl diphosphate + Isopentenyl diphosphate => Geranyl diphosphate. Dimethylallyl diphosphate + Isopentenyl diphosphate <=> Diphosphate + Geranyl diphosphate (R01658, EC 2.5.1.1). Catalysed by farnesyl diphosphate synthase: ispA (FEE42_02025).
2) Geranyl diphosphate + Isopentenyl diphosphate => trans,trans-Farnesyl diphosphate. Geranyl diphosphate + Isopentenyl diphosphate <=> Diphosphate + trans,trans-Farnesyl diphosphate (R02003, EC 2.5.1.10). Catalysed by farnesyl diphosphate synthase: ispA.
3) trans,trans-Farnesyl diphosphate + Isopentenyl diphosphate => Geranylgeranyl diphosphate. Reaction R02061. No gene is listed for this step.

Further reactions
Acetyl-CoA <=> Acetoacetyl-CoA. 2 Acetyl-CoA <=> CoA + Acetoacetyl-CoA (R00238, EC 2.3.1.9). Catalysed by acetyl-CoA C-acetyltransferase: FEE42_09900.
1-Hydroxy-2-methyl-2-butenyl 4-diphosphate => Dimethylallyl diphosphate. Dimethylallyl diphosphate + 2 Oxidized ferredoxin + H2O <=> 1-Hydroxy-2-methyl-2-butenyl 4-diphosphate + 2 Reduced ferredoxin + 2 H+ (R08210, EC 1.17.7.4). Catalysed by 4-hydroxy-3-methylbut-2-en-1-yl diphosphate reductase: ispH.
trans,trans-Farnesyl diphosphate => di-trans,poly-cis-Undecaprenyl diphosphate. trans,trans-Farnesyl diphosphate + 8 Isopentenyl diphosphate <=> di-trans,poly-cis-Undecaprenyl diphosphate + 8 Diphosphate (R06447, EC 2.5.1.31). Catalysed by undecaprenyl diphosphate synthase: uppS (FEE42_06350).
trans,trans-Farnesyl diphosphate => all-trans-Octaprenyl diphosphate. trans,trans-Farnesyl diphosphate + 5 Isopentenyl diphosphate <=> all-trans-Octaprenyl diphosphate + 5 Diphosphate (R09248, EC 2.5.1.90). Catalysed by octaprenyl-diphosphate synthase: ispB (FEE42_10515).

Compounds on the reference map, across all species
Pyruvate; Acetyl-CoA; D-Glyceraldehyde 3-phosphate; Isopentenyl diphosphate; Dimethylallyl diphosphate; Acetoacetyl-CoA; Geranyl diphosphate; Geranylgeranyl diphosphate; (S)-3-Hydroxy-3-methylglutaryl-CoA; (R)-Mevalonate; trans,trans-Farnesyl diphosphate; (R)-5-Phosphomevalonate; (2E,6E)-Farnesol; (R)-5-Diphosphomevalonate; all-trans-Hexaprenyl diphosphate; cis-1,4-Polyisoprene; 2-trans,6-trans-Farnesal; all-trans-Nonaprenyl diphosphate; all-trans-Octaprenyl diphosphate; all-trans-Heptaprenyl diphosphate; all-trans-Pentaprenyl diphosphate; Protein C-terminal S-farnesyl-L-cysteine; di-trans,poly-cis-Undecaprenyl diphosphate; Protein C-terminal S-farnesyl-L-cysteine methyl ester; Phytyl diphosphate; ditrans,polycis-Polyprenyl diphosphate; Polyprenol; 2-C-Methyl-D-erythritol 4-phosphate; 4-(Cytidine 5'-diphospho)-2-C-methyl-D-erythritol; 2-Phospho-4-(cytidine 5'-diphospho)-2-C-methyl-D-erythritol; 1-Deoxy-D-xylulose 5-phosphate; 2-C-Methyl-D-erythritol 2,4-cyclodiphosphate; 1-Hydroxy-2-methyl-2-butenyl 4-diphosphate; Isoprene; 2-cis,6-trans-Farnesyl diphosphate; all-trans-Decaprenyl diphosphate; trans,octacis-Decaprenyl diphosphate; Farnesylcysteine; 2-cis,6-cis-Farnesyl diphosphate; tritrans,heptacis-Undecaprenyl diphosphate; trans,polycis-Polyprenyl diphosphate; S-Farnesyl protein; trans,trans-Farnesyl phosphate; Isopentenyl phosphate; (R)-Mevalonate 3-phosphate; (R)-Mevalonate 3,5-bisphosphate; trans-Anhydromevalonate 5-phosphate

Related pathways
Glycolysis / Gluconeogenesis; Ubiquinone and other terpenoid-quinone biosynthesis; Cysteine and methionine metabolism
